PIAS2: predicted functional interactions
Reactome functional interaction network. Organism: Homo sapiens.

- PIAS2 has a predicted functional interaction (classifier score) with ACTL6A (0.90), ETV6 (0.91), IKZF1 (0.92), KDM1A (0.90), MAPK14 (0.89), PARP1 (0.88), PIAS4 (0.96), RCOR1 (0.89), SP7 (0.91), SUMO1P1 (0.92), TP53 (0.93).